One subsystem of KBase model GCF_000478905.1, a genome-scale metabolic model of Candidatus Pantoea carbekii: 3 reactions and 2 genes.
The model file names no subsystems; reactions are grouped by the subsystem or pathway that their identifiers have in BiGG, VMH, KEGG or MetaCyc, so a group may be only a fragment of its pathway.

1. L-lysine carboxy-lyase (cadaverine-forming), EC 4.1.1.18
   L-Lysine + H+ → CO2 + Cadaverine  (cytosol)
   Genes: HHS_RS04225

2. 6-Amino-2-oxohexanoate cyclation
   2-Oxo-6-aminocaproate → H2O + H+ + delta1-Piperideine-2-carboxylate  (cytosol)

3. L-Lysine 2,3-aminomutase, EC 5.4.3.2
   L-Lysine ⇌ L-beta-Lysine  (cytosol)
   Genes: HHS_RS01745

Subsystem: Lysine degradation